Pathway: Fatty acid degradation - Faucicola osloensis
KEGG pathway mos00071
Organism: Faucicola osloensis (Prokaryotes > Bacteria > other Gammaproteobacteria > Faucicola)
Derived from the reference map by orthology, which does not show that the pathway is active here.
Class: Metabolism > Lipid metabolism

## beta-Oxidation (module M00087, complete in this genome)
(1) Palmitoyl-CoA => trans-Hexadec-2-enoyl-CoA. Palmitoyl-CoA + FAD <=> trans-Hexadec-2-enoyl-CoA + FADH2 (R01279, EC 1.3.8.7). Catalysed by acyl-CoA dehydrogenase: AXE82_04775, AXE82_10725.
(2) trans-Hexadec-2-enoyl-CoA <=> (S)-3-Hydroxyhexadecanoyl-CoA. (S)-3-Hydroxyhexadecanoyl-CoA <=> trans-Hexadec-2-enoyl-CoA + H2O (R04738, EC 4.2.1.17). Catalysed by 3-hydroxyacyl-CoA dehydrogenase / enoyl-CoA hydratase / 3-hydroxybutyryl-CoA epimerase: AXE82_04785; 3-hydroxyacyl-CoA dehydrogenase / enoyl-CoA hydratase / 3-hydroxybutyryl-CoA epimerase / enoyl-CoA isomerase: fadB (AXE82_04480).
(3) (S)-3-Hydroxyhexadecanoyl-CoA <=> 3-Oxopalmitoyl-CoA. (S)-3-Hydroxyhexadecanoyl-CoA + NAD+ <=> 3-Oxopalmitoyl-CoA + NADH + H+ (R04737, EC 1.1.1.35). Catalysed by 3-hydroxyacyl-CoA dehydrogenase / enoyl-CoA hydratase / 3-hydroxybutyryl-CoA epimerase: AXE82_04785; 3-hydroxyacyl-CoA dehydrogenase / enoyl-CoA hydratase / 3-hydroxybutyryl-CoA epimerase / enoyl-CoA isomerase: fadB.
(4) 3-Oxopalmitoyl-CoA <=> Tetradecanoyl-CoA + Acetyl-CoA. Tetradecanoyl-CoA + Acetyl-CoA <=> CoA + 3-Oxopalmitoyl-CoA (R03991, EC 2.3.1.16). Catalysed by acetyl-CoA acyltransferase: fadA (AXE82_04475).
(5) Tetradecanoyl-CoA => trans-Tetradec-2-enoyl-CoA. Tetradecanoyl-CoA + FAD <=> trans-Tetradec-2-enoyl-CoA + FADH2 (R03990, EC 1.3.8.7). Catalysed by acyl-CoA dehydrogenase: AXE82_04775, AXE82_10725.
(6) trans-Tetradec-2-enoyl-CoA <=> (S)-3-Hydroxytetradecanoyl-CoA. (S)-3-Hydroxytetradecanoyl-CoA <=> trans-Tetradec-2-enoyl-CoA + H2O (R04740, EC 4.2.1.17). Catalysed by 3-hydroxyacyl-CoA dehydrogenase / enoyl-CoA hydratase / 3-hydroxybutyryl-CoA epimerase: AXE82_04785; 3-hydroxyacyl-CoA dehydrogenase / enoyl-CoA hydratase / 3-hydroxybutyryl-CoA epimerase / enoyl-CoA isomerase: fadB.
(7) (S)-3-Hydroxytetradecanoyl-CoA <=> 3-Oxotetradecanoyl-CoA. (S)-3-Hydroxytetradecanoyl-CoA + NAD+ <=> 3-Oxotetradecanoyl-CoA + NADH (R04739, EC 1.1.1.35). Catalysed by 3-hydroxyacyl-CoA dehydrogenase / enoyl-CoA hydratase / 3-hydroxybutyryl-CoA epimerase: AXE82_04785; 3-hydroxyacyl-CoA dehydrogenase / enoyl-CoA hydratase / 3-hydroxybutyryl-CoA epimerase / enoyl-CoA isomerase: fadB.
(8) 3-Oxotetradecanoyl-CoA <=> Lauroyl-CoA + Acetyl-CoA. Lauroyl-CoA + Acetyl-CoA <=> CoA + 3-Oxotetradecanoyl-CoA (R03858, EC 2.3.1.16). Catalysed by acetyl-CoA acyltransferase: fadA.
(9) Lauroyl-CoA => 2-trans-Dodecenoyl-CoA. Lauroyl-CoA + FAD <=> 2-trans-Dodecenoyl-CoA + FADH2 (R03857, EC 1.3.8.7). Catalysed by acyl-CoA dehydrogenase: AXE82_04775, AXE82_10725.
(10) 2-trans-Dodecenoyl-CoA <=> (S)-3-Hydroxydodecanoyl-CoA. (S)-3-Hydroxydodecanoyl-CoA <=> 2-trans-Dodecenoyl-CoA + H2O (R04170, EC 4.2.1.17). Catalysed by 3-hydroxyacyl-CoA dehydrogenase / enoyl-CoA hydratase / 3-hydroxybutyryl-CoA epimerase: AXE82_04785; 3-hydroxyacyl-CoA dehydrogenase / enoyl-CoA hydratase / 3-hydroxybutyryl-CoA epimerase / enoyl-CoA isomerase: fadB.
(11) (S)-3-Hydroxydodecanoyl-CoA <=> 3-Oxododecanoyl-CoA. (S)-3-Hydroxydodecanoyl-CoA + NAD+ <=> 3-Oxododecanoyl-CoA + NADH + H+ (R04741, EC 1.1.1.35). Catalysed by 3-hydroxyacyl-CoA dehydrogenase / enoyl-CoA hydratase / 3-hydroxybutyryl-CoA epimerase: AXE82_04785; 3-hydroxyacyl-CoA dehydrogenase / enoyl-CoA hydratase / 3-hydroxybutyryl-CoA epimerase / enoyl-CoA isomerase: fadB.
(12) 3-Oxododecanoyl-CoA <=> Decanoyl-CoA + Acetyl-CoA. Decanoyl-CoA + Acetyl-CoA <=> CoA + 3-Oxododecanoyl-CoA (R04742, EC 2.3.1.16). Catalysed by acetyl-CoA acyltransferase: fadA.
(13) Decanoyl-CoA => trans-Dec-2-enoyl-CoA. Decanoyl-CoA + FAD <=> trans-Dec-2-enoyl-CoA + FADH2 (R04754, EC 1.3.8.7). Catalysed by acyl-CoA dehydrogenase: AXE82_04775, AXE82_10725.
(14) trans-Dec-2-enoyl-CoA <=> (S)-Hydroxydecanoyl-CoA. (S)-Hydroxydecanoyl-CoA <=> trans-Dec-2-enoyl-CoA + H2O (R04744, EC 4.2.1.17). Catalysed by 3-hydroxyacyl-CoA dehydrogenase / enoyl-CoA hydratase / 3-hydroxybutyryl-CoA epimerase: AXE82_04785; 3-hydroxyacyl-CoA dehydrogenase / enoyl-CoA hydratase / 3-hydroxybutyryl-CoA epimerase / enoyl-CoA isomerase: fadB.
(15) (S)-Hydroxydecanoyl-CoA <=> 3-Oxodecanoyl-CoA. (S)-Hydroxydecanoyl-CoA + NAD+ <=> 3-Oxodecanoyl-CoA + NADH + H+ (R04743, EC 1.1.1.35). Catalysed by 3-hydroxyacyl-CoA dehydrogenase: AXE82_09430.
(16) 3-Oxodecanoyl-CoA <=> Octanoyl-CoA + Acetyl-CoA. Octanoyl-CoA + Acetyl-CoA <=> CoA + 3-Oxodecanoyl-CoA (R03778, EC 2.3.1.16). Catalysed by acetyl-CoA acyltransferase: fadA.
(17) Octanoyl-CoA => trans-Oct-2-enoyl-CoA. Octanoyl-CoA + FAD <=> trans-Oct-2-enoyl-CoA + FADH2 (R03777, EC 1.3.8.7). Catalysed by acyl-CoA dehydrogenase: AXE82_04775, AXE82_10725.
(18) trans-Oct-2-enoyl-CoA <=> (S)-3-Hydroxyoctanoyl-CoA. (S)-3-Hydroxyoctanoyl-CoA <=> trans-Oct-2-enoyl-CoA + H2O (R04746, EC 4.2.1.17). Catalysed by 3-hydroxyacyl-CoA dehydrogenase / enoyl-CoA hydratase / 3-hydroxybutyryl-CoA epimerase: AXE82_04785; 3-hydroxyacyl-CoA dehydrogenase / enoyl-CoA hydratase / 3-hydroxybutyryl-CoA epimerase / enoyl-CoA isomerase: fadB.
(19) (S)-3-Hydroxyoctanoyl-CoA <=> 3-Oxooctanoyl-CoA. (S)-3-Hydroxyoctanoyl-CoA + NAD+ <=> 3-Oxooctanoyl-CoA + NADH + H+ (R04745, EC 1.1.1.35). Catalysed by 3-hydroxyacyl-CoA dehydrogenase / enoyl-CoA hydratase / 3-hydroxybutyryl-CoA epimerase: AXE82_04785; 3-hydroxyacyl-CoA dehydrogenase / enoyl-CoA hydratase / 3-hydroxybutyryl-CoA epimerase / enoyl-CoA isomerase: fadB.
(20) 3-Oxooctanoyl-CoA <=> Hexanoyl-CoA + Acetyl-CoA. Hexanoyl-CoA + Acetyl-CoA <=> CoA + 3-Oxooctanoyl-CoA (R04747, EC 2.3.1.16). Catalysed by acetyl-CoA acyltransferase: fadA.
(21) Hexanoyl-CoA => trans-Hex-2-enoyl-CoA. Hexanoyl-CoA + FAD <=> trans-Hex-2-enoyl-CoA + FADH2 (R04751, EC 1.3.8.7). Catalysed by acyl-CoA dehydrogenase: AXE82_04775, AXE82_10725.
(22) trans-Hex-2-enoyl-CoA <=> (S)-Hydroxyhexanoyl-CoA. (S)-Hydroxyhexanoyl-CoA <=> trans-Hex-2-enoyl-CoA + H2O (R04749, EC 4.2.1.17). Catalysed by 3-hydroxyacyl-CoA dehydrogenase / enoyl-CoA hydratase / 3-hydroxybutyryl-CoA epimerase: AXE82_04785; 3-hydroxyacyl-CoA dehydrogenase / enoyl-CoA hydratase / 3-hydroxybutyryl-CoA epimerase / enoyl-CoA isomerase: fadB.
(23) (S)-Hydroxyhexanoyl-CoA <=> 3-Oxohexanoyl-CoA. (S)-Hydroxyhexanoyl-CoA + NAD+ <=> 3-Oxohexanoyl-CoA + NADH + H+ (R04748, EC 1.1.1.35). Catalysed by 3-hydroxyacyl-CoA dehydrogenase / enoyl-CoA hydratase / 3-hydroxybutyryl-CoA epimerase: AXE82_04785; 3-hydroxyacyl-CoA dehydrogenase / enoyl-CoA hydratase / 3-hydroxybutyryl-CoA epimerase / enoyl-CoA isomerase: fadB.
(24) 3-Oxohexanoyl-CoA <=> Butanoyl-CoA + Acetyl-CoA. Acetyl-CoA + Butanoyl-CoA <=> CoA + 3-Oxohexanoyl-CoA (R01177, EC 2.3.1.16, 2.3.1.9). Catalysed by acetyl-CoA C-acetyltransferase: AXE82_02005, AXE82_04445, AXE82_04780; acetyl-CoA acyltransferase: fadA.
(25) Butanoyl-CoA => Crotonoyl-CoA. Butanoyl-CoA + FAD <=> FADH2 + Crotonoyl-CoA (R01175, EC 1.3.8.7). Catalysed by acyl-CoA dehydrogenase: AXE82_04775, AXE82_10725.
(26) Crotonoyl-CoA <=> (S)-3-Hydroxybutanoyl-CoA. (S)-3-Hydroxybutanoyl-CoA <=> Crotonoyl-CoA + H2O (R03026, EC 4.2.1.17). Catalysed by 3-hydroxyacyl-CoA dehydrogenase / enoyl-CoA hydratase / 3-hydroxybutyryl-CoA epimerase: AXE82_04785; 3-hydroxyacyl-CoA dehydrogenase / enoyl-CoA hydratase / 3-hydroxybutyryl-CoA epimerase / enoyl-CoA isomerase: fadB.
(27) (S)-3-Hydroxybutanoyl-CoA <=> Acetoacetyl-CoA. (S)-3-Hydroxybutanoyl-CoA + NAD+ <=> Acetoacetyl-CoA + NADH + H+ (R01975, EC 1.1.1.35). Catalysed by 3-hydroxyacyl-CoA dehydrogenase / enoyl-CoA hydratase / 3-hydroxybutyryl-CoA epimerase: AXE82_04785; 3-hydroxyacyl-CoA dehydrogenase / enoyl-CoA hydratase / 3-hydroxybutyryl-CoA epimerase / enoyl-CoA isomerase: fadB.
(28) Acetoacetyl-CoA <=> Acetyl-CoA. 2 Acetyl-CoA <=> CoA + Acetoacetyl-CoA (R00238, EC 2.3.1.16, 2.3.1.9). Catalysed by acetyl-CoA C-acetyltransferase: AXE82_02005, AXE82_04445, AXE82_04780; acetyl-CoA acyltransferase: fadA.

## Further reactions
- Hexadecanoic acid <=> Palmitoyl-CoA. ATP + Hexadecanoic acid + CoA <=> AMP + Palmitoyl-CoA + Diphosphate (R01280, EC 6.2.1.3). Catalysed by long-chain-fatty-acid---CoA ligase: AXE82_04795, AXE82_05285, AXE82_05290.
- (S)-3-Hydroxybutanoyl-CoA <=> (R)-3-Hydroxybutanoyl-CoA (R03276, EC 5.1.2.3). Catalysed by 3-hydroxyacyl-CoA dehydrogenase / enoyl-CoA hydratase / 3-hydroxybutyryl-CoA epimerase: AXE82_04785; 3-hydroxyacyl-CoA dehydrogenase / enoyl-CoA hydratase / 3-hydroxybutyryl-CoA epimerase / enoyl-CoA isomerase: fadB.
- cis,cis-3,6-Dodecadienoyl-CoA <=> trans,cis-Lauro-2,6-dienoyl-CoA (R04756, EC 5.3.3.8). Catalysed by 3-hydroxyacyl-CoA dehydrogenase / enoyl-CoA hydratase / 3-hydroxybutyryl-CoA epimerase / enoyl-CoA isomerase: fadB.
- Primary alcohol <=> Aldehyde. Primary alcohol + NAD+ <=> Aldehyde + NADH + H+ (R00623, EC 1.1.1.1). Catalysed by S-(hydroxymethyl)glutathione dehydrogenase / alcohol dehydrogenase: AXE82_08300; alcohol dehydrogenase: AXE82_00065.
- Oxidized rubredoxin => Reduced rubredoxin. 2 Reduced rubredoxin + NAD+ + H+ <=> 2 Oxidized rubredoxin + NADH (R02000, EC 1.18.1.1). Catalysed by rubredoxin---NAD+ reductase: AXE82_01245.

## Compounds on the reference map, across all species
CoA; Acetyl-CoA; Aldehyde; Butanoyl-CoA; Palmitoyl-CoA; Fatty acid; Primary alcohol; Acyl-carrier protein; Hexadecanoic acid; Acetoacetyl-CoA; Reduced rubredoxin; Oxidized rubredoxin; Glutarate; Hexadecanal; Glutaryl-CoA; Long-chain fatty acid; 1-Hexadecanol; Crotonoyl-CoA; (S)-3-Hydroxybutanoyl-CoA; Alkane; Lauroyl-CoA; Octanoyl-CoA; Tetradecanoyl-CoA; L-Palmitoylcarnitine; 2-trans-Dodecenoyl-CoA; omega-Hydroxy fatty acid; (R)-3-Hydroxybutanoyl-CoA; alpha-Hydroxy fatty acid; (S)-3-Hydroxyhexadecanoyl-CoA; 3-Oxopalmitoyl-CoA; (S)-3-Hydroxytetradecanoyl-CoA; 3-Oxotetradecanoyl-CoA; (S)-3-Hydroxydodecanoyl-CoA; 3-Oxododecanoyl-CoA; (S)-Hydroxydecanoyl-CoA; 3-Oxodecanoyl-CoA; (S)-3-Hydroxyoctanoyl-CoA; 3-Oxooctanoyl-CoA; (S)-Hydroxyhexanoyl-CoA; 3-Oxohexanoyl-CoA; Hexanoyl-CoA; trans-Hex-2-enoyl-CoA; trans-Hexadec-2-enoyl-CoA; trans-Tetradec-2-enoyl-CoA; Decanoyl-CoA; trans-Dec-2-enoyl-CoA; trans-Oct-2-enoyl-CoA; trans,cis-Lauro-2,6-dienoyl-CoA; cis,cis-3,6-Dodecadienoyl-CoA; Long-chain acyl-[acyl-carrier protein]

## Modules complete in this genome
- beta-Oxidation, acyl-CoA synthesis (M00086)
- beta-Oxidation (M00087)

## Related pathways
- Citrate cycle (TCA cycle); Fatty acid biosynthesis; Fatty acid elongation; Glycerolipid metabolism; Glyoxylate and dicarboxylate metabolism; Butanoate metabolism
